One subsystem of EMBL GEMs Spiroplasma cantharicola CC 1, a genome-scale metabolic model of Spiroplasma cantharicola CC 1: 5 reactions and 2 genes.
The model file names no subsystems; reactions are grouped by the subsystem or pathway that their identifiers have in BiGG, VMH, KEGG or MetaCyc, so a group may be only a fragment of its pathway.

1. 2hh24dd hydratase
   H2O + 2-Hydroxyhepta-2-4-dienedioate => 4-Hydroxy-2-ketopimelate  (cytosol)
   Genes: WP_053946677.1

2. 4h2kpi Lyase, EC 4.1.2.52
   4-Hydroxy-2-ketopimelate => Pyruvate + Succinic semialdehyde  (cytosol)
   Genes: WP_053946279.1

3. 4 hydroxyphenylacetate 3 monooxygenase FADH2, EC 1.14.14.9
   Flavin adenine dinucleotide reduced + O2 + 4-Hydroxyphenylacetate => Flavin adenine dinucleotide oxidized + H2O + 3-4-Dihydroxyphenylacetate  (cytosol)

4. 3 4 dihydroxyphenylacetate 2 3 dioxygenase, EC 1.13.11.15
   O2 + 3-4-Dihydroxyphenylacetate => H+ + 2-Hydroxy-5-carboxymethylmuconate-Semialdehyde  (cytosol)

5. 5 carboxymethyl 2 hydroxymuconate delta isomerase, EC 5.3.3.10
   5-Carboxymethyl-2-hydroxymuconate => 5-Carboxy-2-oxohept-3-enedioate  (cytosol)

Genes: WP_053946677.1, WP_053946279.1

Subsystem: 4 hydroxyphenylacetate catabolism